# Drug metabolism - other enzymes - Ammodytes marinus (lesser sand-eel)
KEGG pathway ammm00983
Organism: Ammodytes marinus (lesser sand-eel)
The steps and any description are KEGG's general ones. This genome's genes are matched to them by orthology.
Only part of this genome's gene assignments is listed here.
Class: Metabolism > Xenobiotics biodegradation and metabolism

[Reactions]
alpha-Fluoro-beta-ureidopropionic acid => alpha-Fluoro-beta-alanine. alpha-Fluoro-beta-ureidopropionic acid + H2O <=> alpha-Fluoro-beta-alanine + CO2 + Ammonia (R08228, EC 3.5.1.6). Catalysed by beta-ureidopropionase: upb1 (307260080).
Fluorouracil (JP19/USP/INN) <=> 5-Fluorouridine. 5-FU + alpha-D-Ribose 1-phosphate <=> 5-Fluorouridine + Orthophosphate (R08229, EC 2.4.2.3). Catalysed by uridine phosphorylase: upp2 (307258487), upp1 (307259399).
5-Fluorouridine => 5-Fluorouridine monophosphate. 5-Fluorouridine + ATP <=> 5-Fluorouridine monophosphate + ADP (R08232, EC 2.7.1.48). Catalysed by uridine kinase: uckl1a (307252909), uckl1b (307253450), uck2a (307254716), uck2b (307254957), uck1 (307265225), LOC307266053 (307266053).
5-Fluorouridine monophosphate => 5-Fluorouridine diphosphate. ATP + 5-Fluorouridine monophosphate <=> ADP + 5-Fluorouridine diphosphate (R11891, EC 2.7.4.14). Catalysed by UMP-CMP kinase: cmpk (307255781).
5-Fluorouridine diphosphate => 5-Fluorodeoxyuridine diphosphate. 5-Fluorodeoxyuridine diphosphate + Thioredoxin disulfide + H2O <=> 5-Fluorouridine diphosphate + Thioredoxin (R11893, EC 1.17.4.1). Catalysed by ribonucleoside-diphosphate reductase subunit M2: rrm2b (307264587), rrm2 (307266081), LOC307266082 (307266082).
5-Fluorodeoxyuridine monophosphate => 5-Fluorodeoxyuridine diphosphate. ATP + 5-Fluorodeoxyuridine monophosphate <=> ADP + 5-Fluorodeoxyuridine diphosphate (R11892, EC 2.7.4.14). Catalysed by UMP-CMP kinase: cmpk.
Mercaptopurine (INN) => 6-Methylmercaptopurine. 6-Mercaptopurine + S-Adenosyl-L-methionine <=> 6-Methylmercaptopurine + S-Adenosyl-L-homocysteine (R08236, EC 2.1.1.67). Catalysed by thiopurine S-methyltransferase: LOC307264305 (307264305).
6-Methylmercaptopurine => 6-Methylthiopurine 5'-monophosphate ribonucleotide. 6-Methylmercaptopurine + 5-Phospho-alpha-D-ribose 1-diphosphate <=> 6-Methylthiopurine 5'-monophosphate ribonucleotide + Diphosphate (R08238, EC 2.4.2.8). Catalysed by hypoxanthine phosphoribosyltransferase: hprt1l (307250560), hprt1 (307256540).
Mercaptopurine (INN) => 6-Thioinosine-5'-monophosphate. 6-Mercaptopurine + 5-Phospho-alpha-D-ribose 1-diphosphate <=> 6-Thioinosine-5'-monophosphate + Diphosphate (R08237, EC 2.4.2.8). Catalysed by hypoxanthine phosphoribosyltransferase: hprt1l, hprt1.
6-Thioinosine-5'-monophosphate => 6-Methylthiopurine 5'-monophosphate ribonucleotide. 6-Thioinosine-5'-monophosphate + S-Adenosyl-L-methionine <=> 6-Methylthiopurine 5'-monophosphate ribonucleotide + S-Adenosyl-L-homocysteine (R08239, EC 2.1.1.67). Catalysed by thiopurine S-methyltransferase: LOC307264305.
6-Thioxanthine 5'-monophosphate => 6-Thioguanosine monophosphate. 6-Thioxanthine 5'-monophosphate + ATP + L-Glutamine + H2O <=> 6-Thioguanosine monophosphate + AMP + Diphosphate + L-Glutamate (R08244, EC 6.3.5.2). Catalysed by GMP synthase (glutamine-hydrolysing): gmps (307269563).
6-Thioguanosine monophosphate => 6-Methylthioguanosine monophosphate. 6-Thioguanosine monophosphate + S-Adenosyl-L-methionine <=> 6-Methylthioguanosine monophosphate + S-Adenosyl-L-homocysteine (R08246, EC 2.1.1.67). Catalysed by thiopurine S-methyltransferase: LOC307264305.
Tioguanine (INN) => 6-Thioguanosine monophosphate. Thioguanine + 5-Phospho-alpha-D-ribose 1-diphosphate <=> 6-Thioguanosine monophosphate + Diphosphate (R08245, EC 2.4.2.8). Catalysed by hypoxanthine phosphoribosyltransferase: hprt1l, hprt1.
